Glycogen biosynthesis in Cryptosporangium aurantiacum

Class: Glycan biosynthesis. Proteins placed by automatic annotation (unreviewed entries).

Member: glucose-1-phosphate adenylyltransferase (EC 2.7.7.27). Genes: glgC (SAMN05443668_105158, A0A1M7QQ50)
  alpha-D-glucose 1-phosphate + ATP + H(+) = ADP-alpha-D-glucose + diphosphate [RHEA:12120]
Member: maltokinase (EC 2.7.1.175). Genes: SAMN05443668_101164 (A0A1M7HEB4)
  D-maltose + ATP = alpha-maltose 1-phosphate + ADP + H(+) [RHEA:31915]
Other members. Genes: glgB (SAMN05443668_101163, A0A1M7HEE5)
